Phosphatidylinositol signaling system - Zonotrichia leucophrys gambelii (white-crowned sparrow)
KEGG pathway zle04070
Organism: Zonotrichia leucophrys gambelii (white-crowned sparrow) (Eukaryotes > Animals > Birds > Passeriformes)
Derived from the reference map by orthology, which does not show that the pathway is active here.
Only part of this genome's gene assignments is listed here.
Class: Environmental Information Processing > Signal transduction

[Reactions]
  1D-myo-Inositol 3-phosphate => myo-Inositol. 1D-myo-Inositol 3-phosphate + H2O <=> myo-Inositol + Orthophosphate (R01187, EC 3.1.3.25). Catalysed by myo-inositol-1(or 4)-monophosphatase: IMPA2 (135444337), IMPA1 (135444518).
  myo-Inositol + CDP-diacylglycerol => 1-Phosphatidyl-D-myo-inositol. CDP-diacylglycerol + myo-Inositol <=> CMP + 1-Phosphatidyl-D-myo-inositol (R01802, EC 2.7.8.11). Catalysed by CDP-diacylglycerol--inositol 3-phosphatidyltransferase: CDIPT (135441868).
  1-Phosphatidyl-D-myo-inositol => 1,2-Diacyl-sn-glycerol + Inositol 1-phosphate. 1-Phosphatidyl-D-myo-inositol + H2O <=> Inositol 1-phosphate + 1,2-Diacyl-sn-glycerol (R03332, EC 3.1.4.11). Catalysed by phosphatidylinositol phospholipase C, gamma-1: 135444705, PLCG1 (135456391); phosphatidylinositol phospholipase C, delta: PLCD1 (135443547), PLCD4 (135450467), PLCD3 (135458338); phosphatidylinositol phospholipase C, beta: PLCB1 (135446187), PLCB4 (135446188), PLCB2 (135448882); phosphatidylinositol phospholipase C, gamma-2: PLCG2 (135452876); phosphatidylinositol phospholipase C, epsilon: PLCE1 (135449371); phosphatidylinositol phospholipase C, zeta: PLCZ1 (135456159).
  Inositol 1-phosphate => myo-Inositol. Inositol 1-phosphate + H2O <=> myo-Inositol + Orthophosphate (R01185, EC 3.1.3.25). Catalysed by myo-inositol-1(or 4)-monophosphatase: IMPA2, IMPA1.
  1,2-Diacyl-sn-glycerol => Phosphatidate. ATP + 1,2-Diacyl-sn-glycerol <=> ADP + Phosphatidate (R02240, EC 2.7.1.107). Catalysed by diacylglycerol kinase (ATP): DGKB (135443779), DGKK (135447814), DGKZ (135448302), DGKH (135448320), DGKD (135451587), 135451631, DGKE (135455246), DGKQ (135459340), DGKI (135460911).
  Phosphatidate => CDP-diacylglycerol. CTP + Phosphatidate <=> Diphosphate + CDP-diacylglycerol (R01799, EC 2.7.7.41). Catalysed by phosphatidate cytidylyltransferase: CDS1 (135446843), CDS2 (135456850).
  1-Phosphatidyl-D-myo-inositol => 1-Phosphatidyl-1D-myo-inositol 4-phosphate. ATP + 1-Phosphatidyl-D-myo-inositol <=> ADP + 1-Phosphatidyl-1D-myo-inositol 4-phosphate (R03361, EC 2.7.1.67). Catalysed by phosphatidylinositol 4-kinase A: PI4KA (135454430); phosphatidylinositol 4-kinase type 2: PI4K2B (135447099), PI4K2A (135449957); phosphatidylinositol 4-kinase B: PI4KB (135457758).
  1-Phosphatidyl-1D-myo-inositol 4-phosphate => 1-Phosphatidyl-D-myo-inositol 4,5-bisphosphate. ATP + 1-Phosphatidyl-1D-myo-inositol 4-phosphate <=> ADP + 1-Phosphatidyl-D-myo-inositol 4,5-bisphosphate (R03469, EC 2.7.1.68). Catalysed by 1-phosphatidylinositol-4-phosphate 5-kinase: PIP5K1A (135457644), PIP5K1C (135458929), PIP5K1B (135459965).
  1-Phosphatidyl-D-myo-inositol 4,5-bisphosphate => D-myo-Inositol 1,4,5-trisphosphate + 1,2-Diacyl-sn-glycerol. 1-Phosphatidyl-D-myo-inositol 4,5-bisphosphate + H2O <=> D-myo-Inositol 1,4,5-trisphosphate + 1,2-Diacyl-sn-glycerol (R03435, EC 3.1.4.11). Catalysed by phosphatidylinositol phospholipase C, gamma-1: 135444705, PLCG1; phosphatidylinositol phospholipase C, delta: PLCD1, PLCD4, PLCD3; phosphatidylinositol phospholipase C, beta: PLCB1, PLCB4, PLCB2; phosphatidylinositol phospholipase C, gamma-2: PLCG2; phosphatidylinositol phospholipase C, epsilon: PLCE1; phosphatidylinositol phospholipase C, zeta: PLCZ1.
  D-myo-Inositol 1,4,5-trisphosphate => 1D-myo-Inositol 1,4-bisphosphate. D-myo-Inositol 1,4,5-trisphosphate + H2O <=> 1D-myo-Inositol 1,4-bisphosphate + Orthophosphate (R03394, EC 3.1.3.56). Catalysed by inositol polyphosphate 5-phosphatase INPP5A: INPP5A (135449620).
  1D-myo-Inositol 1,4-bisphosphate => myo-Inositol 4-phosphate. 1D-myo-Inositol 1,3,4-trisphosphate + H2O <=> D-myo-Inositol 3,4-bisphosphate + Orthophosphate (R03427, EC 3.1.3.57). Catalysed by inositol polyphosphate 1-phosphatase: INPP1 (135459057).
  myo-Inositol 4-phosphate => myo-Inositol. myo-Inositol 4-phosphate + H2O <=> myo-Inositol + Orthophosphate (R01186, EC 3.1.3.25). Catalysed by myo-inositol-1(or 4)-monophosphatase: IMPA2, IMPA1.
  D-myo-Inositol 1,4,5-trisphosphate => 1D-myo-Inositol 1,3,4,5-tetrakisphosphate. ATP + D-myo-Inositol 1,4,5-trisphosphate <=> ADP + 1D-myo-Inositol 1,3,4,5-tetrakisphosphate (R03433, EC 2.7.1.127). Catalysed by 1D-myo-inositol-triphosphate 3-kinase: ITPKB (135446071), ITPKA (135448250).
  1D-myo-Inositol 1,3,4,5-tetrakisphosphate => 1D-myo-Inositol 1,3,4-trisphosphate. 1D-myo-Inositol 1,3,4,5-tetrakisphosphate + H2O <=> 1D-myo-Inositol 1,3,4-trisphosphate + Orthophosphate (R03430, EC 3.1.3.56). Catalysed by inositol polyphosphate 5-phosphatase INPP5A: INPP5A.
  1D-myo-Inositol 1,3,4-trisphosphate => D-myo-Inositol 3,4-bisphosphate. 1D-myo-Inositol 1,4-bisphosphate + H2O <=> myo-Inositol 4-phosphate + Orthophosphate (R03393, EC 3.1.3.57). Catalysed by inositol polyphosphate 1-phosphatase: INPP1.
  1D-myo-Inositol 1,3,4-trisphosphate => 1D-myo-Inositol 1,3,4,6-tetrakisphosphate. ATP + 1D-myo-Inositol 1,3,4-trisphosphate <=> ADP + 1D-myo-Inositol 1,3,4,6-tetrakisphosphate (R03429, EC 2.7.1.159). Catalysed by inositol-1,3,4-trisphosphate 5/6-kinase / inositol-tetrakisphosphate 1-kinase: ITPK1 (135448116).
  1D-myo-Inositol 1,3,4,6-tetrakisphosphate => 1D-myo-Inositol 1,3,4,5,6-pentakisphosphate. ATP + 1D-myo-Inositol 1,3,4,6-tetrakisphosphate <=> ADP + 1D-myo-Inositol 1,3,4,5,6-pentakisphosphate (R03478, EC 2.7.1.140). Catalysed by inositol-polyphosphate multikinase: IPMK (135449454).
  1D-myo-Inositol 1,3,4,5,6-pentakisphosphate => Phytic acid. Phytic acid + ADP <=> 1D-myo-Inositol 1,3,4,5,6-pentakisphosphate + ATP (R05202, EC 2.7.1.158). Catalysed by inositol-pentakisphosphate 2-kinase: IPPK (135453165).
  Phytic acid => 1-Diphosinositol pentakisphosphate. ATP + Phytic acid <=> ADP + 1-Diphosinositol pentakisphosphate (R05799, EC 2.7.4.24). Catalysed by inositol-hexakisphosphate/diphosphoinositol-pentakisphosphate 1-kinase: PPIP5K1 (135452484), PPIP5K2 (135459982).
  1-Diphosinositol pentakisphosphate => 1D-myo-Inositol 1,5-bis(diphosphate) 2,3,4,6-tetrakisphosphate. ATP + 1-Diphosinositol pentakisphosphate <=> ADP + 1D-myo-Inositol 1,5-bis(diphosphate) 2,3,4,6-tetrakisphosphate (R10548, EC 2.7.4.21). Catalysed by inositol-hexakisphosphate 5-kinase: IP6K1 (135453119), IP6K2 (135453213), IP6K3 (135458119).
  Phytic acid => 5-PP-InsP5. ATP + Phytic acid <=> ADP + 5-PP-InsP5 (R09087, EC 2.7.4.21). Catalysed by inositol-hexakisphosphate 5-kinase: IP6K1, IP6K2, IP6K3.
  5-PP-InsP5 => 1D-myo-Inositol 1,5-bis(diphosphate) 2,3,4,6-tetrakisphosphate. ATP + 5-PP-InsP5 <=> ADP + 1D-myo-Inositol 1,5-bis(diphosphate) 2,3,4,6-tetrakisphosphate (R08964, EC 2.7.4.24). Catalysed by inositol-hexakisphosphate/diphosphoinositol-pentakisphosphate 1-kinase: PPIP5K1, PPIP5K2.
  1D-myo-Inositol 1,3,4-trisphosphate => D-myo-Inositol 1,3-bisphosphate. 1D-myo-Inositol 1,3,4-trisphosphate + H2O <=> D-myo-Inositol 1,3-bisphosphate + Orthophosphate (R10950, EC 3.1.3.66). Catalysed by inositol polyphosphate-4-phosphatase: INPP4A (135446777), INPP4B (135446859).
  D-myo-Inositol 1,3-bisphosphate => Inositol 1-phosphate. D-myo-Inositol 1,3-bisphosphate + H2O <=> Inositol 1-phosphate + Orthophosphate (R03330, EC 3.1.3.64). Catalysed by myotubularin: MTM1 (135447968).
  1D-myo-Inositol 1,3,4,5-tetrakisphosphate => 1D-myo-Inositol 1,3,4,5,6-pentakisphosphate. ATP + 1D-myo-Inositol 1,3,4,5-tetrakisphosphate <=> ADP + 1D-myo-Inositol 1,3,4,5,6-pentakisphosphate (R10953, EC 2.7.1.151). Catalysed by inositol-polyphosphate multikinase: IPMK.
  D-myo-Inositol 1,4,5-trisphosphate => 1D-myo-Inositol 1,4,5,6-tetrakisphosphate. ATP + D-myo-Inositol 1,4,5-trisphosphate <=> ADP + 1D-myo-Inositol 1,4,5,6-tetrakisphosphate (R05800, EC 2.7.1.151). Catalysed by inositol-polyphosphate multikinase: IPMK.
  1D-myo-Inositol 1,4,5,6-tetrakisphosphate => 1D-myo-Inositol 1,3,4,5,6-pentakisphosphate. ATP + 1D-myo-Inositol 1,4,5,6-tetrakisphosphate <=> ADP + 1D-myo-Inositol 1,3,4,5,6-pentakisphosphate (R05801, EC 2.7.1.151). Catalysed by inositol-polyphosphate multikinase: IPMK.
  1-Phosphatidyl-D-myo-inositol 4,5-bisphosphate => 1-Phosphatidyl-1D-myo-inositol 4-phosphate. 1-Phosphatidyl-D-myo-inositol 4,5-bisphosphate + H2O <=> 1-Phosphatidyl-1D-myo-inositol 4-phosphate + Orthophosphate (R04404, EC 3.1.3.36). Catalysed by inositol polyphosphate 5-phosphatase INPP5B/F: OCRL (135447824), INPP5B (135457208); inositol polyphosphate 5-phosphatase INPP5E: INPP5E (135455051); synaptojanin: SYNJ2 (135445575), SYNJ1 (135455792).
  1-Phosphatidyl-1D-myo-inositol 4-phosphate => 1-Phosphatidyl-1D-myo-inositol 3,4-bisphosphate. ATP + 1-Phosphatidyl-1D-myo-inositol 4-phosphate <=> ADP + 1-Phosphatidyl-1D-myo-inositol 3,4-bisphosphate (R05795, EC 2.7.1.154). Catalysed by phosphatidylinositol-4-phosphate 3-kinase: PIK3C2A (135448755), PIK3C2B (135458043), PIK3C2G (135459269); phosphoinositide-3-kinase regulatory subunit alpha/beta/delta: PIK3R3 (135451300), PIK3R2 (135458779), PIK3R1 (135459365).
  1-Phosphatidyl-1D-myo-inositol 3,4-bisphosphate => 1-Phosphatidyl-1D-myo-inositol 3-phosphate. D-myo-Inositol 3,4-bisphosphate + H2O <=> 1D-myo-Inositol 3-phosphate + Orthophosphate (R04372, EC 3.1.3.66). Catalysed by inositol polyphosphate-4-phosphatase: INPP4A, INPP4B.
  1-Phosphatidyl-1D-myo-inositol 3-phosphate => 1-Phosphatidyl-D-myo-inositol. 1-Phosphatidyl-1D-myo-inositol 3-phosphate + H2O <=> 1-Phosphatidyl-D-myo-inositol + Orthophosphate (R03363, EC 3.1.3.64, 3.1.3.67). Catalysed by myotubularin: MTM1; phosphatidylinositol-3,4,5-trisphosphate 3-phosphatase and dual-specificity protein phosphatase PTEN: PTEN (135449535).
  1-Phosphatidyl-D-myo-inositol => 1-Phosphatidyl-1D-myo-inositol 3-phosphate. ATP + 1-Phosphatidyl-D-myo-inositol <=> ADP + 1-Phosphatidyl-1D-myo-inositol 3-phosphate (R03362, EC 2.7.1.137, 2.7.1.154). Catalysed by phosphatidylinositol 3-kinase: PIK3C3 (135459461); phosphatidylinositol-4-phosphate 3-kinase: PIK3C2A, PIK3C2B, PIK3C2G; phosphoinositide-3-kinase regulatory subunit alpha/beta/delta: PIK3R3, PIK3R2, PIK3R1.
  1-Phosphatidyl-1D-myo-inositol 3-phosphate => 1-Phosphatidyl-1D-myo-inositol 3,5-bisphosphate. ATP + 1-Phosphatidyl-1D-myo-inositol 3-phosphate <=> ADP + 1-Phosphatidyl-1D-myo-inositol 3,5-bisphosphate (R05802, EC 2.7.1.150). Catalysed by 1-phosphatidylinositol-3-phosphate 5-kinase: PIKFYVE (135450050).
  1-Phosphatidyl-1D-myo-inositol 3,5-bisphosphate => 1-Phosphatidyl-1D-myo-inositol 5-phosphate. 1-Phosphatidyl-1D-myo-inositol 3,5-bisphosphate + H2O <=> 1-Phosphatidyl-1D-myo-inositol 5-phosphate + Orthophosphate (R10928, EC 3.1.3.95). Catalysed by myotubularin: MTM1; myotubularin-related protein 1/2: MTMR1 (135447967), MTMR2 (135450468); myotubularin-related protein 3/4: MTMR3 (135454409), MTMR4 (135455703); myotubularin-related protein 6/7/8: MTMR7 (135446554), 135447860, MTMR6 (135449794); myotubularin-related protein 14: MTMR14 (135453299).
  1-Phosphatidyl-1D-myo-inositol 5-phosphate => 1-Phosphatidyl-D-myo-inositol 4,5-bisphosphate. ATP + 1-Phosphatidyl-1D-myo-inositol 5-phosphate <=> ADP + 1-Phosphatidyl-D-myo-inositol 4,5-bisphosphate (R05803, EC 2.7.1.149). Catalysed by 1-phosphatidylinositol-5-phosphate 4-kinase: PIP4K2A (135443664), PIP4K2B (135458676), PIP4K2C (135459236).
  1-Phosphatidyl-D-myo-inositol 4,5-bisphosphate => Phosphatidylinositol-3,4,5-trisphosphate. ATP + 1-Phosphatidyl-D-myo-inositol 4,5-bisphosphate <=> ADP + Phosphatidylinositol-3,4,5-trisphosphate (R04545, EC 2.7.1.153). Catalysed by phosphatidylinositol-4,5-bisphosphate 3-kinase catalytic subunit alpha/beta/delta: PIK3CA (135451442), PIK3CB (135451673), PIK3CD (135456710); phosphoinositide-3-kinase regulatory subunit alpha/beta/delta: PIK3R3, PIK3R2, PIK3R1.
  Phosphatidylinositol-3,4,5-trisphosphate => 1-Phosphatidyl-D-myo-inositol 4,5-bisphosphate. Phosphatidylinositol-3,4,5-trisphosphate + H2O <=> 1-Phosphatidyl-D-myo-inositol 4,5-bisphosphate + Orthophosphate (R04513, EC 3.1.3.67). Catalysed by phosphatidylinositol-3,4,5-trisphosphate 3-phosphatase and dual-specificity protein phosphatase PTEN: PTEN.
  1-Phosphatidyl-D-myo-inositol 4,5-bisphosphate => 1-Phosphatidyl-1D-myo-inositol 5-phosphate. 1-Phosphatidyl-D-myo-inositol 4,5-bisphosphate + H2O <=> 1-Phosphatidyl-1D-myo-inositol 5-phosphate + Orthophosphate (R08981, EC 3.1.3.78). Catalysed by phosphatidylinositol-4,5-bisphosphate 4-phosphatase: PIP4P2 (135444604), PIP4P1 (135460671).
  Phosphatidylinositol-3,4,5-trisphosphate => 1-Phosphatidyl-1D-myo-inositol 3,4-bisphosphate. Phosphatidylinositol-3,4,5-trisphosphate + H2O <=> 1-Phosphatidyl-1D-myo-inositol 3,4-bisphosphate + Orthophosphate (R09827, EC 3.1.3.36, 3.1.3.86). Catalysed by inositol polyphosphate 5-phosphatase INPP5B/F: OCRL, INPP5B; phosphatidylinositol-3,4,5-trisphosphate 5-phosphatase 1: INPP5D (135451839); phosphatidylinositol-3,4,5-trisphosphate 5-phosphatase 2: 135447636, INPPL1 (135454118); inositol polyphosphate 5-phosphatase INPP5E: INPP5E; synaptojanin: SYNJ2, SYNJ1.
  1-Phosphatidyl-1D-myo-inositol 3,4-bisphosphate => 1-Phosphatidyl-1D-myo-inositol 4-phosphate. 1-Phosphatidyl-1D-myo-inositol 3,4-bisphosphate + H2O <=> 1-Phosphatidyl-1D-myo-inositol 4-phosphate + Orthophosphate (R06875, EC 3.1.3.64). Catalysed by myotubularin: MTM1.
  1-Phosphatidyl-1D-myo-inositol 4-phosphate => 1,2-Diacyl-sn-glycerol + 1D-myo-Inositol 1,4-bisphosphate. 1-Phosphatidyl-1D-myo-inositol 4-phosphate + H2O <=> 1D-myo-Inositol 1,4-bisphosphate + 1,2-Diacyl-sn-glycerol (R10952, EC 3.1.4.11). Catalysed by phosphatidylinositol phospholipase C, gamma-1: 135444705, PLCG1; phosphatidylinositol phospholipase C, delta: PLCD1, PLCD4, PLCD3; phosphatidylinositol phospholipase C, beta: PLCB1, PLCB4, PLCB2; phosphatidylinositol phospholipase C, gamma-2: PLCG2; phosphatidylinositol phospholipase C, epsilon: PLCE1; phosphatidylinositol phospholipase C, zeta: PLCZ1.
  1-Phosphatidyl-1D-myo-inositol 4-phosphate => 1-Phosphatidyl-D-myo-inositol. 1-Phosphatidyl-1D-myo-inositol 4-phosphate + H2O <=> 1-Phosphatidyl-D-myo-inositol + Orthophosphate (R11680, EC 3.1.3.-). Catalysed by phosphatidylinositol 4-phosphatase: SACM1L (135443946); phosphatidylinositol 4-phosphatase: INPP5F (135449812).
  1-Phosphatidyl-D-myo-inositol => 1-Phosphatidyl-1D-myo-inositol 5-phosphate. ATP + 1-Phosphatidyl-D-myo-inositol <=> ADP + 1-Phosphatidyl-1D-myo-inositol 5-phosphate (R10951, EC 2.7.1.150). Catalysed by 1-phosphatidylinositol-3-phosphate 5-kinase: PIKFYVE.

[Other genes on the map]
  135442829: calmodulin, striated muscle-like [K02183]
  CALM2 (135445839): calmodulin-2 [K02183]
  CALM1 (135448940): calmodulin-1 [K02183]
  CALML4 (135452187): calmodulin-like protein 4 isoform X1 [K02183]
  135458248: calmodulin, striated muscle [K02183]
  PRKCA (135455217): classical protein kinase C alpha type [K02677; EC 2.7.11.13]
  ITPR1 (135453181): inositol 1,4,5-triphosphate receptor type 1 [K04958]
  ITPR2 (135441611): inositol 1,4,5-triphosphate receptor type 2 [K04959]
  ITPR3 (135457947): inositol 1,4,5-triphosphate receptor type 3 [K04960]
  BPNT2 (135444448): Golgi-resident PAP phosphatase [K15759; EC 3.1.3.7]
  PRKCB (135454306): classical protein kinase C beta type [K19662; EC 2.7.11.13]
